Organism: Chenopodium quinoa
Source: MapMan bin assignment (MapMan store resource 546)

Genes assigned to this bin (2):
- aur62038260-ra
- aur62003946-ra

MapMan bin: RNA processing > organelle machinery > RNA modification > C-to-U RNA editing > PPR-type RNA editing factor activities > RNA editing factor (ELI1)
Identifier: 16.6.2.2.4.47
Parent bin: RNA processing > organelle machinery > RNA modification > C-to-U RNA editing > PPR-type RNA editing factor activities
